# A6JFC0
Organism: Rattus norvegicus (translated from human by orthology)
Evidence: text mining, prediction, high-throughput screens or automatic expansion of pathway diagrams; not curated as such by hand
Identifier: A6JFC0

Text-mined or predicted regulation:
- Transcription factors without a cited paper, each regulates transcription of A6JFC0: A0A8I5ZMQ8, Foxa1, Gata3, Tfap2c, Tp53 [PAZAR, DoRothEA confidence D]; A0A8I6AEB9, Nfkb2 [ReMap, DoRothEA confidence D]